Cholesterol biosynthesis in Grantiella picta

Class: Steroid biosynthesis. Proteins placed by automatic annotation (unreviewed entries).

Member: diphosphomevalonate decarboxylase (EC 4.1.1.33). Genes: Mvd (GRAPIC_R07350, A0A7K6E7A1)
  (R)-5-diphosphomevalonate + ATP = isopentenyl diphosphate + ADP + CO2 + phosphate [RHEA:23732]
Member: 7-dehydrocholesterol reductase (EC 1.3.1.21). Genes: Dhcr7 (GRAPIC_R01960, A0A7K6DX49)
  cholesterol + NADP(+) = 7-dehydrocholesterol + NADPH + H(+) [RHEA:23984]
  7-dehydrodesmosterol + NADPH + H(+) = desmosterol + NADP(+) [RHEA:46740]
Member: Delta(14)-sterol reductase (EC 1.3.1.70). Genes: Lbr (GRAPIC_R02046, A0A7K6ENQ2)
  5alpha-cholest-8,14-dien-3beta-ol + NADPH + H(+) = 5alpha-cholest-8-en-3beta-ol + NADP(+) [RHEA:46456]
  4,4-dimethyl-8,14-cholestadien-3beta-ol + NADPH + H(+) = 4,4-dimethyl-5alpha-cholest-8-en-3beta-ol + NADP(+) [RHEA:46812]
  4,4-dimethyl-5alpha-cholesta-8,24-dien-3beta-ol + NADP(+) = 4,4-dimethyl-5alpha-cholesta-8,14,24-trien-3beta-ol + NADPH + H(+) [RHEA:18561]
